Organism: Mus musculus (translated from human by orthology)

Regulation collected from pathway and interaction resources:
- Signalling regulators without a cited paper, each acts on [this gene product]: Abl1 [PhosphoSite]
- Ar (Androgen receptor) regulates transcription of [this gene product] [HTRIdb; PMID 20610535]
- Foxp3 (Forkhead box protein P3) regulates transcription of [this gene product] [HTRIdb; PMID 20554955]
- Phosphorylation at Ser305 by Abl1 [PhosphoSite]
- Phosphorylation at Tyr370 by Abl1 [PhosphoSite]
- Phosphorylation at Tyr381 by Abl1 [PhosphoSite]
- Phosphorylation at Tyr392 by Abl1 [PhosphoSite]
- Phosphorylation at Tyr413 by Abl1 [PhosphoSite]
- Phosphorylation at Ser448 by Abl1 [PhosphoSite]
- Phosphorylation at Tyr484 by Abl1 [PhosphoSite]

Target: Dcbld1
Identifier: Q9D4J3
Protein name: Discoidin, CUB and LCCL domain-containing protein 1